Protein lipoylation via exogenous pathway in Trichophyton tonsurans CBS 112818

Class: Protein modification. Proteins placed by automatic annotation (unreviewed entries).

Other members. Genes: TESG_01354 (F2RRB2)
